One subsystem of EMBL GEMs Hyphomicrobium denitrificans ATCC 51888, a genome-scale metabolic model of Hyphomicrobium denitrificans ATCC 51888: 39 reactions and 25 genes.
The model file names no subsystems; reactions are grouped by the subsystem or pathway that their identifiers have in BiGG, VMH, KEGG or MetaCyc, so a group may be only a fragment of its pathway.

1. Acetylornithine deacetylase, EC 3.5.1.16
   N2-Acetyl-L-ornithine + H2O -> Acetate + Ornithine  (cytosol)
   Genes: WP_013214070.1

2. Ornithine carbamoyltransferase, EC 2.1.3.3
   Carbamoyl phosphate + Ornithine <-> L-Citrulline + H+ + Phosphate  (cytosol)
   Genes: WP_013214067.1

3. Argininosuccinate synthase, EC 6.3.4.5
   L-Aspartate + ATP + L-Citrulline -> AMP + N(omega)-(L-Arginino)succinate + H+ + Diphosphate  (cytosol)
   Genes: WP_013217292.1

4. Argininosuccinate lyase, EC 4.3.2.1
   N(omega)-(L-Arginino)succinate <-> L-Arginine + Fumarate  (cytosol)
   Genes: WP_013214081.1

5. L Arginine pyruvate transaminase, EC 2.6.1.84
   L-Arginine + Pyruvate <-> L-Alanine + 2-Oxoarginine  (cytosol)
   Genes: WP_013216890.1

6. Oxoarginine decarboxylase, EC 4.1.1.75
   H+ + 2-Oxoarginine -> CO2 + 4-Guanidinobutanal  (cytosol)

7. 4 Guanidinobutanoate, EC 1.2.1.54
   H2O + Nicotinamide adenine dinucleotide + 4-Guanidinobutanal -> 2 H+ + Nicotinamide adenine dinucleotide - reduced + 4 Guanidinobutanoate  (cytosol)
   Genes: WP_013215003.1

8. 4-Guanidinobutanoate amidinohydrolase, EC 3.5.3.7
   H2O + 4 Guanidinobutanoate -> 4-Aminobutanoate + Urea  (cytosol)

9. 4-aminobutyrate transaminase, EC 2.6.1.19
   4-Aminobutanoate + 2-Oxoglutarate -> L-Glutamate + Succinic semialdehyde  (cytosol)
   Genes: WP_013214066.1 or WP_013215001.1

10. N-acetylglutamate synthase, EC 2.3.1.1
   Acetyl-CoA + L-Glutamate -> N-Acetyl-L-glutamate + Coenzyme A + H+  (cytosol)
   Genes: WP_013217138.1

11. Acetylglutamate kinase, EC 2.7.2.8
   N-Acetyl-L-glutamate + ATP -> N-Acetyl-L-glutamyl 5-phosphate + ADP  (cytosol)
   Genes: WP_013217371.1

12. N-acetyl-g-glutamyl-phosphate reductase, EC 1.2.1.38
   N-Acetyl-L-glutamate 5-semialdehyde + Nicotinamide adenine dinucleotide phosphate + Phosphate <-> N-Acetyl-L-glutamyl 5-phosphate + H+ + Nicotinamide adenine dinucleotide phosphate - reduced  (cytosol)
   Genes: WP_013215413.1

13. Acetylornithine transaminase, EC 2.6.1.11
   N2-Acetyl-L-ornithine + 2-Oxoglutarate <-> N-Acetyl-L-glutamate 5-semialdehyde + L-Glutamate  (cytosol)
   Genes: WP_013214066.1

14. N-acetylornithine deacetylase
   N-Acetyl-L-glutamate 5-semialdehyde + H2O -> Acetate + L-Glutamate 5-semialdehyde  (cytosol)
   Genes: WP_013214070.1

15. L-glutamate 5-semialdehyde dehydratase (spontaneous)
   L-Glutamate 5-semialdehyde -> 1-Pyrroline-5-carboxylate + H+ + H2O  (cytosol)
   Genes: none (spontaneous)

16. 1-pyrroline-5-carboxylate dehydrogenase, EC 1.5.1.12
   1-Pyrroline-5-carboxylate + 2 H2O + Nicotinamide adenine dinucleotide -> L-Glutamate + H+ + Nicotinamide adenine dinucleotide - reduced  (cytosol)
   Genes: WP_013216301.1

17. Glutamate 5-kinase, EC 2.7.2.11
   ATP + L-Glutamate -> ADP + L-Glutamate 5-phosphate  (cytosol)
   Genes: WP_013214250.1

18. Glutamate-5-semialdehyde dehydrogenase, EC 1.2.1.41
   L-Glutamate 5-phosphate + H+ + Nicotinamide adenine dinucleotide phosphate - reduced -> L-Glutamate 5-semialdehyde + Nicotinamide adenine dinucleotide phosphate + Phosphate  (cytosol)
   Genes: WP_013214251.1

19. Pyrroline-5-carboxylate reductase, EC 1.5.1.2
   1-Pyrroline-5-carboxylate + 2 H+ + Nicotinamide adenine dinucleotide phosphate - reduced -> Nicotinamide adenine dinucleotide phosphate + L-Proline  (cytosol)
   Genes: WP_013216455.1

20. Proline dehydrogenase, EC 1.5.99.8
   Flavin adenine dinucleotide oxidized + L-Proline -> 1-Pyrroline-5-carboxylate + Flavin adenine dinucleotide reduced + H+  (cytosol)
   Genes: WP_013216301.1

21. Pyrroline-5-carboxylate reductase(nadh), EC 1.5.99.8
   1-Pyrroline-5-carboxylate + 2 H+ + Nicotinamide adenine dinucleotide - reduced -> Nicotinamide adenine dinucleotide + L-Proline  (cytosol)
   Genes: WP_013216455.1

22. Succinate-semialdehyde dehydrogenase (NAD), EC 1.2.1.24
   H2O + Nicotinamide adenine dinucleotide + Succinic semialdehyde -> 2 H+ + Nicotinamide adenine dinucleotide - reduced + Succinate  (cytosol)
   Genes: WP_013215002.1

23. Succinate-semialdehyde dehydrogenase (NADP), EC 1.2.1.79
   H2O + Nicotinamide adenine dinucleotide phosphate + Succinic semialdehyde -> 2 H+ + Nicotinamide adenine dinucleotide phosphate - reduced + Succinate  (cytosol)
   Genes: WP_013215002.1

24. Arginine succinyltransferase, EC 2.3.1.109
   L-Arginine + Succinyl-CoA -> Coenzyme A + H+ + N2-Succinyl-L-arginine  (cytosol)

25. Succinylarginine dihydrolase, EC 3.5.3.23
   2 H+ + 2 H2O + N2-Succinyl-L-arginine -> CO2 + 2 Ammonium + N2-Succinyl-L-ornithine  (cytosol)
   Genes: WP_013214066.1

26. Succinylornithine transaminase, EC 2.6.1.81
   2-Oxoglutarate + N2-Succinyl-L-ornithine -> L-Glutamate + N2-Succinyl-L-glutamate 5-semialdehyde  (cytosol)
   Genes: WP_013214066.1

27. Succinylglutamic semialdehyde dehydrogenase, EC 1.2.1.71
   H2O + Nicotinamide adenine dinucleotide + N2-Succinyl-L-glutamate 5-semialdehyde -> 2 H+ + Nicotinamide adenine dinucleotide - reduced + N2-Succinyl-L-glutamate  (cytosol)

28. Succinylglutamate desuccinylase, EC 3.5.1.96
   H2O + N2-Succinyl-L-glutamate -> L-Glutamate + Succinate  (cytosol)

29. Ornithine Decarboxylase, EC 4.1.1.17
   H+ + Ornithine -> CO2 + Putrescine  (cytosol)
   Genes: WP_013215815.1

30. Putrescine Transaminase, EC 2.6.1.82
   2-Oxoglutarate + Putrescine -> 4-Aminobutanal + L-Glutamate  (cytosol)

31. Spermidine synthase, EC 2.5.1.16
   S-Adenosylmethioninamine + Putrescine -> 5-Methylthioadenosine + H+ + Spermidine  (cytosol)

32. 5  methylthioadenosine phosphorylase, EC 2.4.2.28
   5-Methylthioadenosine + Phosphate -> Adenine + 5-Methylthio-5-deoxy-D-ribose 1-phosphate  (cytosol)
   Genes: WP_041921655.1

33. 5-methylthioribose-1-phosphate isomerase, EC 5.3.1.23
   5-Methylthio-5-deoxy-D-ribose 1-phosphate <-> 5-Methylthio-5-deoxy-D-ribulose 1-phosphate  (cytosol)
   Genes: WP_013216475.1

34. 5-Methylthio-5-deoxy-D-ribulose 1-phosphate dehydratase, EC 4.2.1.109
   5-Methylthio-5-deoxy-D-ribulose 1-phosphate -> H2O + 2,3-diketo-5-methylthio-1-phosphopentane  (cytosol)

35. 2 3 diketo 5 methylthio 1 phosphopentane degradation reaction
   3 H2O + 2,3-diketo-5-methylthio-1-phosphopentane -> Formate + 6 H+ + Phosphate + 2-keto-4-methylthiobutyrate  (cytosol)

36. Ornithine transaminase, EC 2.6.1.13
   2-Oxoglutarate + Ornithine -> L-Glutamate + L-Glutamate 5-semialdehyde  (cytosol)
   Genes: WP_013214066.1

37. Adenosylmethionine decarboxylase, EC 4.1.1.50
   S-Adenosyl-L-methionine + H+ -> S-Adenosylmethioninamine + CO2  (cytosol)
   Genes: WP_013216699.1

38. Aminopeptidase (pro-gly)
   H2O + L-Prolinylglycine -> Glycine + L-Proline  (cytosol)
   Genes: WP_013214370.1 or WP_013215170.1 or WP_013215665.1

39. Carbamoyl-phosphate synthase (glutamine-hydrolysing), EC 6.3.5.5
   2 ATP + L-Glutamine + H2O + Bicarbonate -> 2 ADP + Carbamoyl phosphate + L-Glutamate + 2 H+ + Phosphate  (cytosol)
   Genes: WP_013215775.1 or WP_013215779.1 or (WP_013215775.1 and WP_013215779.1)

Subsystem: Arginine and proline metabolism